EMBL GEMs Leptospira borgpetersenii serovar Hardjo bovis str L550: Lipopolysaccharide Biosynthesis / Recycling
Organism: Leptospira borgpetersenii serovar Hardjo bovis str L550
50 reactions and 26 genes.
The model file names no subsystems; reactions are grouped by the subsystem or pathway that their identifiers have in BiGG, VMH, KEGG or MetaCyc, so a group may be only a fragment of its pathway.

reaction | equation | compartment | EC | gene rule | PMID
KDOPS: 3-deoxy -D-manno-octulosonic -acid 8-phosphate synthase | D-Arabinose 5-phosphate + H2O + Phosphoenolpyruvate -> 3-Deoxy-D-manno-octulosonate 8-phosphate + Phosphate | cytosol | 2.5.1.55 | WP_011670268.1 | -
KDOPP: 3-deoxy-manno-octulosonate-8-phosphatase | H2O + 3-Deoxy-D-manno-octulosonate 8-phosphate -> 3-Deoxy-D-manno-2-octulosonate + Phosphate | cytosol | 3.1.3.45 | - | -
KDOCT2: 3-deoxy-manno-octulosonate cytidylyltransferase | CTP + 3-Deoxy-D-manno-2-octulosonate -> CMP-3-deoxy-D-manno-octulosonate + Diphosphate | cytosol | 2.7.7.38 | WP_011669940.1 or WP_011671011.1 | -
MOAT: 3-deoxy-D-manno-octulosonic acid transferase | CMP-3-deoxy-D-manno-octulosonate + 2,3,2'3'-Tetrakis(beta-hydroxymyristoyl)-D-glucosaminyl-1,6-beta-D-glucosamine 1,4'-bisphosphate -> CMP + H+ + KDO-lipid IV(A) | cytosol | 2.4.99.12 | WP_011670535.1 | -
MOAT2: 3-deoxy-D-manno-octulosonic acid transferase | CMP-3-deoxy-D-manno-octulosonate + KDO-lipid IV(A) -> CMP + H+ + KDO(2)-lipid IV(A) | cytosol | 2.4.99.13 | WP_011670535.1 | -
EDTXS1: Endotoxin Synthesis (lauroyl transferase) | Dodecanoyl-ACP (n-C12:0ACP) + KDO(2)-lipid IV(A) -> Acyl carrier protein + KDO(2)-lipid IV(A) with laurate | cytosol | 2.3.1.241 | WP_002750550.1 | -
UAGAAT: UDP-N-acetylglucosamine acyltransferase | (R)-3-Hydroxytetradecanoyl-[acyl-carrier protein] + UDP-N-acetyl-D-glucosamine <-> Acyl carrier protein + UDP-3-O-(3-hydroxytetradecanoyl)-N-acetylglucosamine | cytosol | 2.3.1.129 | WP_011670960.1 or (WP_000753030.1 and WP_011670960.1) | -
UAGAATN: UDP-2-N-acetylglucose-2,3-diamine acyltransferase | (R)-3-Hydroxytetradecanoyl-[acyl-carrier protein] + UDP-2-N-acetylglucose-2,3-diamine <-> Acyl carrier protein + H+ + UDP-3-N-(3-hydroxytetradecanoyl)-2-N-acetylglucosediamine | cytosol | - | WP_011670960.1 | -
UHGADAN: UDP-3-N-2-N-acetylglucosediamine deacetylase | H2O + UDP-3-N-(3-hydroxytetradecanoyl)-2-N-acetylglucosediamine -> Acetate + UDP-3-N-(3-hydroxytetradecanoyl)-glucose-2,3-diamine | cytosol | - | - | -
U23GAATN: UDP-3-N-(3-hydroxymyristoyl)glucosediamine 2-N-acyltransferase | (R)-3-Hydroxytetradecanoyl-[acyl-carrier protein] + UDP-3-N-(3-hydroxytetradecanoyl)-glucose-2,3-diamine -> Acyl carrier protein + H+ + UDP-2,3-bis(3-hydroxytetradecanoyl)glucosediamine | cytosol | - | WP_011670936.1 | -
LPADSSN: Lipid A disaccaride synthase (glucosediaminyl) | 2,3-Bis(3-hydroxytetradecanoyl)-beta-D-glucosediamine 1-phosphate + UDP-2,3-bis(3-hydroxytetradecanoyl)glucosediamine -> H+ + UDP + Lipid A Disaccharide (glucosediaminyl) | cytosol | - | WP_026131092.1 | -
TDSKN: Tetraacyldisaccharide 4'kinase (glucosediaminyl) | ATP + Lipid A Disaccharide (glucosediaminyl) -> ADP + H+ + 2,3,2'3'-Tetrakis(beta-hydroxymyristoyl)-D-glucosaminyl-1,6-beta-D-glucosediaminyl 1,4'-bisphosphate | cytosol | - | WP_011669420.1 | -
MOATN: 3-deoxy-D-manno-octulosonic acid transferase (glucosediaminyl) | CMP-3-deoxy-D-manno-octulosonate + 2,3,2'3'-Tetrakis(beta-hydroxymyristoyl)-D-glucosaminyl-1,6-beta-D-glucosediaminyl 1,4'-bisphosphate -> CMP + H+ + KDO-lipid IV(A) (glucosediaminyl) | cytosol | - | - | -
MOAT2N: 3-deoxy-D-manno-octulosonic acid transferase (glucosediaminyl) | CMP-3-deoxy-D-manno-octulosonate + KDO-lipid IV(A) (glucosediaminyl) -> CMP + H+ + KDO(2)-lipid IV(A) (glucosediaminyl) | cytosol | - | - | -
EDTXS1N: Endotoxin Synthesis (lauroyl transferase) (glucosediaminyl) | Dodecanoyl-ACP (n-C12:0ACP) + KDO(2)-lipid IV(A) (glucosediaminyl) -> Acyl carrier protein + KDO(2)-lipid IV(A) with laurate (glucosediaminyl) | cytosol | - | - | -
EDTXS2N: Endotoxin Synthesis (myristoyl transferase) (glucosediaminyl) | Myristoyl-ACP (n-C14:0ACP) + KDO(2)-lipid IV(A) with laurate (glucosediaminyl) -> Acyl carrier protein + KDO(2)-lipid (A) (glucosediaminyl) | cytosol | - | - | -
HEPT1N: Heptosyltransferase I (LPS core synthesis) (glucosediaminyl) | ADP-L-glycero-D-manno-heptose + KDO(2)-lipid (A) (glucosediaminyl) -> ADP + H+ + Heptosyl-kdo2-lipidA (glucosediaminyl) | cytosol | - | - | -
HEPT2N: Heptosyltransferase II (LPS core synthesis) (glucosediaminyl) | ADP-L-glycero-D-manno-heptose + Heptosyl-kdo2-lipidA (glucosediaminyl) -> ADP + H+ + Heptosyl-heptosyl-kdo2-lipidA (glucosediaminyl) | cytosol | - | WP_011670507.1 | -
GLCTR4N: Glucosyltransferase (LPS core synthesis) (glucosediamine) (glucosyl-(1->4Hep1)-heptosyl-(1->3)-heptosyl-(1->5)-kdo2-lipidA) | UDPglucose + Heptosyl-heptosyl-kdo2-lipidA (glucosediaminyl) -> H+ + UDP + Glucosyl-heptosyl-heptosyl-kdo2-lipidA (glucosediamine) | cytosol | - | WP_011669634.1 | -
HEPT5N: Heptosyltransferase (LPS core synthesis) (glucosediamine) (heptosyl-(1->3Hep2)-glucosyl-(1->4Hep1)-heptosyl-(1->3)-heptosyl-(1->5)-kdo2-lipidA) | ADP-L-glycero-D-manno-heptose + Glucosyl-heptosyl-heptosyl-kdo2-lipidA (glucosediamine) -> ADP + H+ + Heptosyl-glucosyl-heptosyl-heptosyl-kdo2-lipidA (glucosediamine) | cytosol | - | - | -
GM2LIPAabcpp: Geobacter metallireucens modelified lipid A transport via ABC system (periplasm) | ATP [cytosol] + H2O [cytosol] + Heptosyl-glucosyl-heptosyl-heptosyl-kdo2-lipidA (glucosediamine) [cytosol] -> ADP [cytosol] + H+ [cytosol] + Phosphate [cytosol] + Heptosyl-glucosyl-heptosyl-heptosyl-kdo2-lipidA (glucosediamine) [periplasm] | several | - | WP_011669275.1 | -
LA4NTGM2pp: 4-amino-4-deoxy-L-arabinotransferase (LPS lipid A modification, periplasmic face of membrane)) | Undecaprenyl phosphate-4-amino-4-deoxy-L-arabinose + Heptosyl-glucosyl-heptosyl-heptosyl-kdo2-lipidA (glucosediamine) -> Undecaprenyl phosphate + 4-Amino-4-deoxy-L-arabinose modified core oligosaccharide lipid A (G. metallireducens, variant 2) | periplasm | - | WP_011670689.1 | -
GM2LIPAabctex: G. metallireducens core lipid A transport via ABC system (periplasm to extracellular) | ATP [cytosol] + H2O [cytosol] + 4-Amino-4-deoxy-L-arabinose modified core oligosaccharide lipid A (G. metallireducens, variant 2) [periplasm] -> ADP [cytosol] + H+ [cytosol] + Phosphate [cytosol] + 4-Amino-4-deoxy-L-arabinose modified core oligosaccharide lipid A (G. metallireducens, variant 2) [extracellular space] | several | - | - | -
UDCPPtppi: Undecaprenyl phosphate transport (cytoplasm to periplasm) | Undecaprenyl phosphate [periplasm] -> Undecaprenyl phosphate [cytosol] | several | - | - | -
USHDN: UDP-N-2,N-3-di-(3-hydroxyacyl)glucosediamine pyrophosphatase | H2O + UDP-2,3-bis(3-hydroxytetradecanoyl)glucosediamine -> 2 H+ + UMP + 2,3-Bis(3-hydroxytetradecanoyl)-beta-D-glucosediamine 1-phosphate | cytosol | - | - | -
UHGADA: UDP-3-O-acetylglucosamine deacetylase | H2O + UDP-3-O-(3-hydroxytetradecanoyl)-N-acetylglucosamine -> Acetate + UDP-3-O-(3-hydroxytetradecanoyl)-D-glucosamine | cytosol | 3.5.1.108 | WP_002754344.1 | -
U23GAAT: UDP-3-O-(3-hydroxymyristoyl)glucosamine acyltransferase | (R)-3-Hydroxytetradecanoyl-[acyl-carrier protein] + UDP-3-O-(3-hydroxytetradecanoyl)-D-glucosamine -> Acyl carrier protein + H+ + UDP-2,3-bis(3-hydroxytetradecanoyl)glucosamine | cytosol | 2.3.1.191 | WP_011670936.1 | -
LPADSS: Lipid A disaccaride synthase | 2,3-Bis(3-hydroxytetradecanoyl)-beta-D-glucosaminyl 1-phosphate + UDP-2,3-bis(3-hydroxytetradecanoyl)glucosamine -> H+ + Lipid A Disaccharide + UDP | cytosol | 2.4.1.182 | WP_026131092.1 | -
TDSK: Tetraacyldisaccharide 4'kinase | ATP + Lipid A Disaccharide -> ADP + H+ + 2,3,2'3'-Tetrakis(beta-hydroxymyristoyl)-D-glucosaminyl-1,6-beta-D-glucosamine 1,4'-bisphosphate | cytosol | 2.7.1.130 | WP_011669420.1 | -
USHD: UDP-sugar hydrolase | H2O + UDP-2,3-bis(3-hydroxytetradecanoyl)glucosamine -> 2 H+ + 2,3-Bis(3-hydroxytetradecanoyl)-beta-D-glucosaminyl 1-phosphate + UMP | cytosol | 3.6.1.54 | - | -
EDTXS2: Endotoxin Synthesis (myristoyl transferase) | KDO(2)-lipid IV(A) with laurate + Myristoyl-ACP (n-C14:0ACP) -> Acyl carrier protein + KDO(2)-lipid (A) | cytosol | 2.3.1.243 | - | -
HEPT1: Heptosyltransferase I (LPS core synthesis) | ADP-L-glycero-D-manno-heptose + KDO(2)-lipid (A) -> ADP + H+ + Heptosyl-kdo2-lipidA | cytosol | 2.4 | - | -
HEPT2: Heptosyltransferase II (LPS core synthesis) | ADP-L-glycero-D-manno-heptose + Heptosyl-kdo2-lipidA -> ADP + H+ + Heptosyl-heptosyl-kdo2-lipidA | cytosol | 2 | WP_011670507.1 | -
GLCTR4: Glucosyltransferase (LPS core synthesis) (glucosyl-(1->4Hep1)-heptosyl-(1->3)-heptosyl-(1->5)-kdo2-lipidA) | Heptosyl-heptosyl-kdo2-lipidA + UDPglucose -> H+ + UDP + Glucosyl-heptosyl-heptosyl-kdo2-lipidA | cytosol | - | WP_011669634.1 | -
HEPT5: Heptosyltransferase (LPS core synthesis) (heptosyl-(1->3Hep2)-glucosyl-(1->4Hep1)-heptosyl-(1->3)-heptosyl-(1->5)-kdo2-lipidA) | ADP-L-glycero-D-manno-heptose + Glucosyl-heptosyl-heptosyl-kdo2-lipidA -> ADP + H+ + Heptosyl-glucosyl-heptosyl-heptosyl-kdo2-lipidA | cytosol | - | - | -
GM1LIPAabcpp: Geobacter metallireucens modelified lipid A transport via ABC system (periplasm) | ATP [cytosol] + H2O [cytosol] + Heptosyl-glucosyl-heptosyl-heptosyl-kdo2-lipidA [cytosol] -> ADP [cytosol] + H+ [cytosol] + Phosphate [cytosol] + Heptosyl-glucosyl-heptosyl-heptosyl-kdo2-lipidA [periplasm] | several | - | WP_011669275.1 | -
LA4NTGM1pp: 4-amino-4-deoxy-L-arabinotransferase (LPS lipid A modification, periplasmic face of membrane)) | Undecaprenyl phosphate-4-amino-4-deoxy-L-arabinose + Heptosyl-glucosyl-heptosyl-heptosyl-kdo2-lipidA -> Undecaprenyl phosphate + 4-Amino-4-deoxy-L-arabinose modified core oligosaccharide lipid A (G. metallireducens, variant 1) | periplasm | - | WP_011670689.1 | -
GM1LIPAabctex: G. metallireducens core lipid A transport via ABC system (periplasm to extracellular) | ATP [cytosol] + H2O [cytosol] + 4-Amino-4-deoxy-L-arabinose modified core oligosaccharide lipid A (G. metallireducens, variant 1) [periplasm] -> ADP [cytosol] + H+ [cytosol] + Phosphate [cytosol] + 4-Amino-4-deoxy-L-arabinose modified core oligosaccharide lipid A (G. metallireducens, variant 1) [extracellular space] | several | - | - | -
LIPAabcpp: Lipid A transport via ABC system (periplasm) | ATP [cytosol] + H2O [cytosol] + KDO(2)-lipid (A) [cytosol] -> ADP [cytosol] + H+ [cytosol] + Phosphate [cytosol] + KDO(2)-lipid (A) [periplasm] | several | - | WP_011669275.1 or WP_011669421.1 | -
LIPAtex: Lipid A transport via vector (periplasm to extracellular) | KDO(2)-lipid (A) [periplasm] -> KDO(2)-lipid (A) [extracellular space] | several | - | - | -
S7PI: Sedoheptulose 7-phosphate isomerase | Sedoheptulose 7-phosphate -> D-Glycero-D-manno-heptose 7-phosphate | cytosol | 5.3.1.28 | WP_002750963.1 or WP_011669938.1 | -
GMHEPK: D-glycero-D-manno-heptose 7-phosphate kinase | ATP + D-Glycero-D-manno-heptose 7-phosphate -> ADP + D-Glycero-D-manno-heptose 1,7-bisphosphate + H+ | cytosol | - | WP_002751286.1 or WP_011670269.1 | -
GMHEPPA: D-glycero-D-manno-heptose 1,7-bisphosphate phosphatase | D-Glycero-D-manno-heptose 1,7-bisphosphate + H2O -> D-Glycero-D-manno-heptose 1-phosphate + Phosphate | cytosol | - | - | -
GMHEPAT: D-glycero-D-manno-hepose 1-phosphate adenyltransferase | ATP + D-Glycero-D-manno-heptose 1-phosphate + H+ -> ADP-D-glycero-D-manno-heptose + Diphosphate | cytosol | 2.7.7.70 | WP_002751286.1 or WP_011670269.1 | -
AGMHE: ADP-D-glycero-D-manno-heptose epimerase | ADP-D-glycero-D-manno-heptose -> ADP-L-glycero-D-manno-heptose | cytosol | 5.1.3.20 | WP_017859386.1 | -
UACGAMDH: UDP-N-acetylglucosamine 3-dehydrogenase, NAD-dependent | Nicotinamide adenine dinucleotide + UDP-N-acetyl-D-glucosamine <-> H+ + Nicotinamide adenine dinucleotide - reduced + UDP-2-acetamido-2-deoxy-alpha-D-ribo-hexopyranos-3-ulose | cytosol | - | WP_011670942.1 | -
UACGAMOAT: UDP-2-acetamido-2-deoxy-alpha-D-ribo-hexopyranos-3-ulose 3-aminotransferase | L-Glutamate + UDP-2-acetamido-2-deoxy-alpha-D-ribo-hexopyranos-3-ulose <-> 2-Oxoglutarate + UDP-2-N-acetylglucose-2,3-diamine | cytosol | - | WP_011669968.1 | -
UDPKAAT: UDP-4''-ketopentose:UDP-4-amino-4-deoxy-L-arabinose aminotransferase | L-Glutamate + UDP-4-keto-pyranose <-> 2-Oxoglutarate + Uridine 5''-diphospho-{beta}-4-deoxy-4-amino-L-arabinose | cytosol | 2.6.1.87 | WP_002750680.1 or WP_011669926.1 or WP_011669932.1 | -
UDPGDC: UDP-glucuronate C-4'' decarboxylase | Nicotinamide adenine dinucleotide + UDP-D-glucuronate -> CO2 + Nicotinamide adenine dinucleotide - reduced + UDP-4-keto-pyranose | cytosol | 1.1.1.305 | - | -
ULA4Ntppi: Transport (cytoplasm to periplasm) | Undecaprenyl phosphate-4-amino-4-deoxy-L-arabinose [cytosol] -> Undecaprenyl phosphate-4-amino-4-deoxy-L-arabinose [periplasm] | several | - | - | -

Genes: WP_017859386.1, WP_002750550.1, WP_011669634.1, WP_011669275.1, WP_002751286.1, WP_011670269.1, WP_011670507.1, WP_011669940.1, WP_011671011.1, WP_011670268.1, WP_011670689.1, WP_011669421.1, WP_026131092.1, WP_011670535.1, WP_002750963.1, WP_011669938.1, WP_011669420.1, WP_011670936.1, WP_011670942.1, WP_011669968.1, WP_011670960.1, WP_000753030.1, WP_002750680.1, WP_011669926.1, WP_011669932.1, WP_002754344.1